Streptomycin biosynthesis - Acidovorax temperans
KEGG pathway atem00521
Organism: Acidovorax temperans (Prokaryotes > Bacteria > Betaproteobacteria > Acidovorax)
Derived from the reference map by orthology, which does not show that the pathway is active here.
Class: Metabolism > Biosynthesis of other secondary metabolites

Streptomycin is an aminocyclitol-aminoglycoside antibiotic produced by Streptomyces griseus. Streptomycin consists of aminocyclitol (streptidine), 6-deoxyhexose (streptose), and N-methyl-L-glucosamine moieties, which are formed by independent biosynthetic pathways. All of the moieties are derived from D-glucose. The streptidine moiety is synthesized via myo-inositol, which is then oxidized at C-1 and transaminated to give scyllo-inosamine. After phosphorylation, the compound is transamidinated by arginine. The same procedure is repeated at the C-3 position. The streptose moiety is made from D-glucose via a dTDP-glucose pathway. The exact biosynthetic route for the N-methyl-L-glucosamine moiety is unknown, though the biosynthetic gene cluster have been proposed.

[dTDP-L-Rha biosynthesis, Glc-1P => dTDP-L-Rha (module M00793, complete in this genome)]
1) D-Glucose 1-phosphate => dTDP-glucose. dTTP + D-Glucose 1-phosphate <=> Diphosphate + dTDP-glucose (R02328, EC 2.7.7.24). Catalysed by glucose-1-phosphate thymidylyltransferase: rfbA (PQV96_17675).
2) dTDP-glucose => dTDP-4-oxo-6-deoxy-D-glucose. dTDP-glucose <=> dTDP-4-oxo-6-deoxy-D-glucose + H2O (R06513, EC 4.2.1.46). Catalysed by dTDP-glucose 4,6-dehydratase: rfbB (PQV96_17685).
3) dTDP-4-oxo-6-deoxy-D-glucose <=> dTDP-4-dehydro-beta-L-rhamnose (R06514, EC 5.1.3.13). Catalysed by dTDP-4-dehydrorhamnose 3,5-epimerase: rfbC (PQV96_17670).
4) dTDP-4-dehydro-beta-L-rhamnose => dTDP-L-rhamnose. dTDP-L-rhamnose + NADP+ <=> dTDP-4-dehydro-beta-L-rhamnose + NADPH + H+ (R02777, EC 1.1.1.133). Catalysed by dTDP-4-dehydrorhamnose reductase: rfbD (PQV96_17680).

[Further reactions]
  1D-myo-Inositol 3-phosphate => myo-Inositol. 1D-myo-Inositol 3-phosphate + H2O <=> myo-Inositol + Orthophosphate (R01187, EC 3.1.3.25). Catalysed by myo-inositol-1(or 4)-monophosphatase: PQV96_12855.
  D-Glucose => D-Glucose 6-phosphate. ATP + D-Glucose <=> ADP + D-Glucose 6-phosphate (R00299, EC 2.7.1.2). Catalysed by glucokinase: PQV96_16905.

[Compounds on the reference map, across all species]
D-Glucose; D-Glucose 6-phosphate; D-Glucose 1-phosphate; myo-Inositol; Streptomycin; dTDP-4-dehydro-beta-L-rhamnose; 2,4,6/3,5-Pentahydroxycyclohexanone; dTDP-glucose; Streptidine 6-phosphate; Streptomycin 6-phosphate; 1-Amino-1-deoxy-scyllo-inositol; Dihydrostreptomycin 6-phosphate; 1-Amino-1-deoxy-scyllo-inositol 4-phosphate; 1-Guanidino-1-deoxy-scyllo-inositol 4-phosphate; 1D-1-Guanidino-3-amino-1,3-dideoxy-scyllo-inositol; dTDP-L-rhamnose; dTDP-L-dihydrostreptose; 1D-myo-Inositol 3-phosphate; 1-Guanidino-1-deoxy-scyllo-inositol; 1D-1-Guanidino-1-deoxy-3-dehydro-scyllo-inositol; O-(1->4)-alpha-L-Dihydrostreptosyl-streptidine 6-phosphate; NDP-N-methyl-L-glucosamine; N1-Amidinostreptamine 6-phosphate; dTDP-4-oxo-6-deoxy-D-glucose

[Modules complete in this genome]
  dTDP-L-Rha biosynthesis, Glc-1P => dTDP-L-Rha (M00793)

[Related pathways]
  Polyketide sugar unit biosynthesis
